Gut microbiome atlas model msp_0915c: Terpenoid backbone biosynthesis
Organism: unclassified Candidatus Gastranaerophilales (metagenomic species pangenome msp_0915c)
16 reactions.
The model file names no subsystems; reactions are grouped by the subsystem or pathway that their identifiers have in BiGG, VMH, KEGG or MetaCyc, so a group may be only a fragment of its pathway.

reaction | equation | compartment | EC | gene rule | PMID
rxn01500: (R)-Mevalonate:NAD+ oxidoreductase (CoA-acetylating) | 2 NAD + CoA + Mevalonic acid ⇌ 2 NADH + 2 H+ + HMG-CoA | cytosol | 1.1.1.88 | - | -
rxn02322: ATP:(R)-5-phosphomevalonate phosphotransferase | ATP + 5-phosphomevalonate ⇌ ADP + 5-diphosphomevalonate | cytosol | 2.7.4.2 | - | -
rxn00829: ATP:(R)-5-diphosphomevalonate carboxy-lyase (dehydrating) | ATP + 5-diphosphomevalonate → ADP + Phosphate + CO2 + Isopentenyldiphosphate | cytosol | 4.1.1.33 | - | -
rxn00830: Isopentenyl-diphosphate delta3-delta2-isomerase | Isopentenyldiphosphate ⇌ DMAPP | cytosol | 5.3.3.2 | - | -
rxn01213: Dimethylallyl-diphosphate:isopentenyl-diphosphate | Isopentenyldiphosphate + DMAPP → PPi + Geranyldiphosphate | cytosol | 2.5.1.1, 2.5.1.10, 2.5.1.29 | - | -
rxn01466: Geranyl-diphosphate:isopentenyl-diphosphate geranyltrans-transferase | Isopentenyldiphosphate + Geranyldiphosphate → PPi + Farnesyldiphosphate | cytosol | 2.5.1.1, 2.5.1.10, 2.5.1.29 | - | -
rxn01486: trans,trans-Farnesyl-diphosphate:isopentenyl-diphosphate | Isopentenyldiphosphate + Farnesyldiphosphate → PPi + Geranylgeranyl diphosphate | cytosol | 2.5.1.29 | - | -
rxn13477: Hexaprenyl-pyrophosphate-synthase | 3 Isopentenyldiphosphate + Farnesyldiphosphate → 3 PPi + all-trans-Hexaprenyl diphosphate | cytosol | 2.5.1.83 | - | -
rxn04308: di-trans,poly-cis-Decaprenyl-diphosphate:isopentenyl-diphosphate | 7 Isopentenyldiphosphate + trans,trans,cis-Geranylgeranyl diphosphate → 7 PPi + Bactoprenyl diphosphate | cytosol | 2.5.1.31 | - | -
rxn03907: CTP: 2-C-Methyl-D-erythritol 4-phosphate cytidylyltransferase | CTP + 2-C-methyl-D-erythritol4-phosphate ⇌ PPi + 4--cytidine5-diphospho-2-C-methyl-D-erythritol | cytosol | 2.7.7.60 | - | -
rxn03908: ATP: 4-(Cytidine 5'-diphospho)-2-C-methyl-D-erythritol | ATP + 4--cytidine5-diphospho-2-C-methyl-D-erythritol ⇌ ADP + 2-phospho-4--cytidine5-diphospho-2-C-methyl-D-erythritol | cytosol | 2.7.1.148 | - | -
rxn03910: 2-Phospho-4-(cytidine 5'-diphospho)-2-C-methyl-D-erythritol | CMP + 2-C-methyl-D-erythritol2-4-cyclodiphosphate → 2-phospho-4--cytidine5-diphospho-2-C-methyl-D-erythritol | cytosol | 4.6.1.12 | - | -
rxn03958: 1-Deoxy-D-xylulose-5-phosphate isomeroreductase | NADP + 2-C-methyl-D-erythritol4-phosphate ⇌ NADPH + H+ + 1-deoxy-D-xylulose5-phosphate | cytosol | 1.1.1.267 | - | -
rxn14070: (E)-4-hydroxy-3-methylbut-2-en-1-yl-diphosphate:oxidized ferredoxinoxidoreductase (hydrating) | 2-C-methyl-D-erythritol2-4-cyclodiphosphate + 2 Reducedferredoxin ⇌ H2O + 1-Hydroxy-2-methyl-2-butenyl 4-diphosphate + 2 Oxidizedferredoxin | cytosol | 1.17.7.1 | - | -
rxn04113: isopentenyl-diphosphate:NAD(P)+ oxidoreductase | NADPH + H+ + 1-Hydroxy-2-methyl-2-butenyl 4-diphosphate → H2O + NADP + Isopentenyldiphosphate | cytosol | 1.17.1.2 | - | -
rxn08352: 1-hydroxy-2-methyl-2-(E)-butenyl 4-diphosphate reductase (dmpp) | NADH + H+ + 1-Hydroxy-2-methyl-2-butenyl 4-diphosphate → H2O + NAD + DMAPP | cytosol | 1.17.1.2 | - | -